Organism: Aristophania vespae DM15PD, genome GCF_022459015.1 (Alphaproteobacteria); 9 of 12 orthologous groups of one pathway present.

- AtpA, FoF1-type ATP synthase, alpha subunit (COG0056; EC 7.1.2.2): DM15PD_RS06220 (WP_272915401.1, 512 aa)
  ATP + H2O + 4 H(+)(in) = ADP + phosphate + 5 H(+)(out)
- AtpD, FoF1-type ATP synthase, beta subunit (COG0055; EC 7.1.2.2): DM15PD_RS06230 (WP_160618135.1, 487 aa)
  ATP + H2O + 4 H(+)(in) = ADP + phosphate + 5 H(+)(out)
- AtpG, FoF1-type ATP synthase, gamma subunit (COG0224; EC 7.1.2.2): DM15PD_RS06225 (WP_272915402.1, 296 aa)
  ATP + H2O + 4 H(+)(in) = ADP + phosphate + 5 H(+)(out)
- AtpH, FoF1-type ATP synthase, delta subunit (COG0712; EC 7.1.2.2): DM15PD_RS06215 (WP_160618132.1, 192 aa)
  ATP + H2O + 4 H(+)(in) = ADP + phosphate + 5 H(+)(out)
- AtpC, FoF1-type ATP synthase, epsilon subunit (COG0355; EC 7.1.2.2): DM15PD_RS06235 (WP_160618136.1, 141 aa)
  ATP + H2O + 4 H(+)(in) = ADP + phosphate + 5 H(+)(out)
- AtpB, FoF1-type ATP synthase, membrane subunit a (COG0356; EC 7.1.2.2): DM15PD_RS05415 (WP_160618015.1, 249 aa)
  ATP + H2O + 4 H(+)(in) = ADP + phosphate + 5 H(+)(out)
- AtpF, FoF1-type ATP synthase, membrane subunit b or b' (COG0711; EC 7.1.2.2): DM15PD_RS05400 (WP_160619361.1, 167 aa), DM15PD_RS05405 (WP_160618013.1, 186 aa)
  ATP + H2O + 4 H(+)(in) = ADP + phosphate + 5 H(+)(out)
- AtpE, FoF1-type ATP synthase, membrane subunit c/Archaeal/vacuolar-type H+-ATPase, subunit K (COG0636; EC 7.1.2.2): DM15PD_RS05410 (WP_160618014.1, 74 aa)
  ATP + H2O + 4 H(+)(in) = ADP + phosphate + 5 H(+)(out)
- AtpZ, FoF1-type ATP synthase AtpZ/Atp1/AtpQ subunit, putative Ca2+/Mg2+ transporter (COG5336; EC 7.1.2.2): DM15PD_RS05420 (WP_160618016.1, 120 aa)
  ATP + H2O + 4 H(+)(in) = ADP + phosphate + 5 H(+)(out)
Not found in this genome: AtpI (COG3312), Atp1 (COG5756), AtpR (COG5757)

Pathway or system: FoF1-type ATP synthase.
